Organism: Lolium perenne
Source: MapMan bin assignment (PLAZA 5.0)

Genes assigned to this bin (1):
- V3.Lp_chr4_0G9494

MapMan bin: Multi-process regulation > phosphatidylinositol and inositol phosphate system > degradation > 5-phosphatase activities > type-IV inositol-polyphosphate 5-phosphatase
Identifier: 27.5.2.4.3
Parent bin: Multi-process regulation > phosphatidylinositol and inositol phosphate system > degradation > 5-phosphatase activities
